Ncf2
Organism: Rattus norvegicus (translated from human by orthology)
Evidence: text mining, prediction, high-throughput screens or automatic expansion of pathway diagrams; not curated as such by hand
Identifier: R4I3Z7

Text-mined or predicted regulation:
1. A6HE26 induces transcription of Ncf2 [ExTRI; PMID 17462995]
2. Transcription factors without a cited paper, each regulates transcription of Ncf2: A0A0G2JXN7, Batf, Nfkb1 [ENCODE-proximal]; A0A8I6AKC1, Ebf1, Rbpj, Terf2 [ReMap, DoRothEA confidence D]; Ep300 [ENCODE-distal]; Esr1, Foxa1, Mitf, Tal1 [PAZAR, DoRothEA confidence D]; Relb [HOCOMOCO, ReMap, DoRothEA confidence C]